Target: Aoah
Organism: Mus musculus (translated from human by orthology)
Identifier: O35298
Protein name: Acyloxyacyl hydrolase

Regulation collected from pathway and interaction resources:
1. Ar (Androgen receptor) regulates transcription of Aoah [HTRIdb; PMID 20610535]
2. Foxp3 (Forkhead box protein P3) regulates transcription of Aoah [HTRIdb; PMID 20554955]